Glycerol fermentation in Tilletiopsis washingtonensis

Class: Polyol metabolism. Proteins placed by automatic annotation (unreviewed entries).

Sub-pathway: glycerone phosphate from glycerol (oxidative route)
Step 2 of 2: glycerone kinase (EC 2.7.1.29); triokinase (EC 2.7.1.28). Genes: FA09DRAFT_321456 (A0A316Z5N9)
  dihydroxyacetone + ATP = dihydroxyacetone phosphate + ADP + H(+) [RHEA:15773]
  D-glyceraldehyde + ATP = D-glyceraldehyde 3-phosphate + ADP + H(+) [RHEA:13941]
